Organism: Capsicum annuum
Source: MapMan bin assignment (PLAZA 5.0)

Genes assigned to this bin (1):
- CAN.G1481.9

MapMan bin: Protein modification > phosphorylation > protein serine/threonine phosphatase superfamily > PPP Fe-Zn-dependent phosphatase families > PP5-class phosphatase
Identifier: 18.4.25.1.4
Parent bin: Protein modification > phosphorylation > protein serine/threonine phosphatase superfamily > PPP Fe-Zn-dependent phosphatase families
